Carbohydrate-active enzymes of one genome, by CAZy family (locus or protein name [GenBank protein]).
Glycoside Hydrolases (GH) in 28 proteins; GlycosylTransferases (GT) in 59 proteins; Carbohydrate Esterases (CE) in 3 proteins; Carbohydrate-Binding Modules (CBM) in 6 proteins

GH2
  DDF84_029645 [QBP13741.1]
GH3
  DDF84_012770 (NagZ) [QBP10558.1]
  DDF84_019625 (BglX) [QBP14074.1]
GH8
  DDF84_011910 (BcsZ) [QBP10408.1]
GH15
  DDF84_001760 [QBP08558.1]
GH19
  DDF84_003140 [QBP08814.1]
  DDF84_006275 [QBP09389.1]
GH23
  DDF84_000890 [QBP08395.1]
  DDF84_015690 [QBP11099.1]
  DDF84_014095 [QBP10803.1]
  DDF84_001655 [QBP08538.1]
  DDF84_013310 [QBP11714.1]
  DDF84_023335 [QBP12626.1]
GH23+CBM50
  DDF84_011680 [QBP10364.1]
GH73
  DDF84_012020 [QBP10426.1]
  DDF84_028460 (FlgJ) [QBP13534.1]
GH102
  DDF84_016060 [QBP11162.1]
GH103
  DDF84_003665 (MltB) [QBP08911.1]
GH104
  DDF84_012005 [QBP11697.1]
GH108
  DDF84_008720 [QBP09837.1]
GH114
  DDF84_016320 [QBP11209.1]
GH166+CE21
  DDF84_020375 [QBP12136.1]
GH186
  DDF84_023660 [QBP12683.1]
  DDF84_019630 [QBP14075.1]
GH193
  DDF84_006820 [QBP09489.1]
GHnc
  DDF84_012505 [QBP10511.1]
  DDF84_009550 (fragment) [QBP09989.1]
  DDF84_008555 (MltG) [QBP09809.1]
GT1
  DDF84_013625 [QBP10718.1]
GT2
  DDF84_003780 [QBP08934.1]
  DDF84_011935 (BcsA) [QBP10413.1]
  DDF84_014255 [QBP10832.1]
  DDF84_007995 [QBP09705.1]
  DDF84_003275 [QBP08838.1]
  DDF84_014280 [QBP10837.1]
  DDF84_020455 [QBP12150.1]
  DDF84_030900 [QBP13947.1]
  DDF84_033485 [QBP14602.1]
  DDF84_023655 (MdoH) [QBP12682.1]
  DDF84_022040 [QBP12423.1]
  DDF84_021610 [QBP12346.1]
  DDF84_023015 [QBP12576.1]
  DDF84_027770 [QBP13421.1]
GT4
  DDF84_014220 [QBP10827.1]
  DDF84_004530 [QBP09074.1]
  DDF84_009610 [QBP10000.1]
  DDF84_009595 [QBP09998.1]
  DDF84_009705 [QBP10017.1]
  DDF84_014240 [QBP10829.1]
  DDF84_003775 [QBP08933.1]
  DDF84_029580 [QBP13735.1]
  DDF84_009700 [QBP11673.1]
  DDF84_030250 [QBP14252.1]
  DDF84_020400 [QBP12140.1]
  DDF84_029565 (WcaI) [QBP13732.1]
  DDF84_030260 [QBP13846.1]
  DDF84_014230 [QBP11723.1]
  DDF84_029575 [QBP13734.1]
GT9
  DDF84_002465 (WaaF) [QBP08683.1]
  DDF84_014210 (WaaC) [QBP10825.1]
  DDF84_011775 (WaaC) [QBP10382.1]
  DDF84_033405 (WaaC) [QBP14588.1]
GT19
  DDF84_007135 [QBP09549.1]
GT20
  DDF84_001765 (OtsA) [QBP08559.1]
GT21
  DDF84_017185 [QBP11356.1]
GT28
  DDF84_015840 (MurG) [QBP11127.1]
GT30
  DDF84_014205 [QBP10824.1]
GT41
  DDF84_020785 [QBP14090.1]
  DDF84_026500 [QBP13190.1]
GT51
  DDF84_016580 [QBP11254.1]
  DDF84_017890 (PbpC) [QBP11485.1]
  DDF84_002800 [QBP08748.1]
  DDF84_011455 [QBP10324.1]
  DDF84_024060 [QBP12756.1]
  DDF84_019610 [QBP11995.1]
  DDF84_015470 (MtgA) [QBP11738.1]
GT83
  DDF84_033475 [QBP14642.1]
  DDF84_022055 [QBP12426.1]
  DDF84_024015 [QBP12749.1]
  DDF84_023005 [QBP12574.1]
  DDF84_027780 [QBP13423.1]
GT104
  DDF84_012760 (EarP) [QBP10556.1]
GT119
  DDF84_015845 (FtsW) [QBP11128.1]
  DDF84_000265 (RodA) [QBP08277.1]
GT121
  DDF84_014195 [QBP10822.1]
  DDF84_002360 [QBP08665.1]
GT122
  DDF84_014260 [QBP10833.1]
CE4
  DDF84_004420 (PuuE) [QBP09053.1]
CE11
  DDF84_015805 [QBP11120.1]
CBM50
  DDF84_004590 (LysM) [QBP09085.1]
  DDF84_011240 [QBP10289.1]
  DDF84_018080 [QBP11520.1]
  DDF84_005280 [QBP09217.1]
  DDF84_020415 [QBP12143.1]

Name of this entry: Cupriavidus metallidurans BS1.